EMBL GEMs Acholeplasma palmae J233: Reactions with no subsystem
Organism: Acholeplasma palmae J233
10 reactions and 8 genes.

1. L-alanine dehydrogenase, EC 1.4.1.1
   H+ + Nicotinamide adenine dinucleotide - reduced + Ammonium + Pyruvate => L-Alanine + H2O + Nicotinamide adenine dinucleotide  (cytosol)
   Genes: WP_026655573.1

2. Biomass reaction
   0.000215957 10-Formyltetrahydrofolate + 0.497466 L-Alanine + 0.000215957 S-Adenosyl-L-methionine + 0.286451 L-Arginine + 0.233442 L-Asparagine + 0.233442 L-Aspartate + 52.4155 ATP + 0.00504062 Calcium + 0.00504062 Chloride + 0.000557809 Coenzyme A + 9.68419e-05 Co2+ + 0.129292 CTP + 0.000686609 Cu2+ + 0.0886878 L-Cysteine + 0.0253397 DATP + 0.0261638 DCTP + 0.0261638 DGTP + 0.0253397 DTTP + 0.000215957 Flavin adenine dinucleotide oxidized + 0.00650293 Fe2+ + 0.00756142 Fe3+ + 0.254849 L-Glutamine + 0.254849 L-Glutamate + 0.59329 Glycine + 0.208303 GTP + 47.0666 H2O + 0.0917461 L-Histidine + 0.281354 L-Isoleucine + 0.189029 Potassium + 0.436303 L-Leucine + 0.332324 L-Lysine + 0.148832 L-Methionine + 0.00840103 Magnesium + 0.000215957 5,10-Methylenetetrahydrofolate + 0.000669178 Mn2+ + 9.68419e-05 Menaquinol 8 + 0.00177318 Nicotinamide adenine dinucleotide + 0.000432883 Nicotinamide adenine dinucleotide phosphate + 0.179414 L-Phenylalanine + 0.214074 L-Proline + 0.000215957 Pyridoxal 5'-phosphate + 0.000215957 Riboflavin + 0.208977 L-Serine + 0.004201 Sulfate + 0.000215957 5,6,7,8-Tetrahydrofolate + 0.000215957 Thiamine diphosphate + 0.245675 L-Threonine + 0.0550478 L-Tryptophan + 0.133541 L-Tyrosine + 0.0968419 Undecaprenyl-diphospho-N-acetylmuramoyl-(N-acetylglucosamine)-L-ala-D-glu-meso-2,6-diaminopimeloyl-D-ala-D-ala + 0.139553 UTP + 0.409798 L-Valine + 0.000330231 Zinc => 52.2462 ADP + 52.2462 H+ + 52.242 Phosphate + 0.749462 Diphosphate  (cytosol)

3. Alcohol dehydrogenase (propanol), EC 1.1.1.202
   Nicotinamide adenine dinucleotide + 1-Propanol <=> H+ + Nicotinamide adenine dinucleotide - reduced + Propanal  (cytosol)
   Genes: WP_026655183.1

4. NAD(P)H-flavin oxidoreductase, EC 1.5.1.39
   Reduced FMN + Nicotinamide adenine dinucleotide phosphate => FMN + H+ + Nicotinamide adenine dinucleotide phosphate - reduced  (cytosol)
   Genes: WP_026654022.1

5. Glutathione peroxidase
   Oxidized glutathione + 2 H2O <=> 2 Reduced glutathione + Hydrogen peroxide  (extracellular space)
   Genes: WP_026660359.1

6. 3-ketoacyl-CoA thiolase, EC 2.3.1.9
   3-Oxohexanoyl-CoA + Coenzyme A => Acetyl-CoA + Butanoyl-CoA  (cytosol)

7. Hydroxymethylglutaryl CoA synthase (ir), EC 2.3.3.10
   Acetoacetyl-CoA + Acetyl-CoA + H2O => Coenzyme A + H+ + Hydroxymethylglutaryl CoA  (cytosol)
   Genes: WP_030003661.1

8. Hydroxymethylglutaryl CoA reductase (ir), EC 1.1.1.34
   2 H+ + 2 Nicotinamide adenine dinucleotide phosphate - reduced + Hydroxymethylglutaryl CoA => Coenzyme A + 2 Nicotinamide adenine dinucleotide phosphate + R Mevalonate  (cytosol)
   Genes: WP_030003664.1

9. Phosphoglycerate mutase, EC 5.4.2.12
   3-Phospho-D-glycerate <=> D-Glycerate 2-phosphate  (cytosol)
   Genes: WP_026660717.1 or WP_084600837.1

10. Xylose isomerase, EC 5.3.1.5
   D-Fructose => D-Glucose  (cytosol)

Genes: WP_026655573.1, WP_026655183.1, WP_026654022.1, WP_026660359.1, WP_030003664.1, WP_030003661.1, WP_026660717.1, WP_084600837.1